Protein modification > targeting peptide maturation > endomembrane system > SPC endoplasmic signal peptidase complex > component SPCs1
Dioscorea dumetorum, MapMan bin assignment (PLAZA 5.0)

Identifier: 18.11.1.1.2
Parent bin: Protein modification > targeting peptide maturation > endomembrane system > SPC endoplasmic signal peptidase complex

Genes assigned to this bin (2):
- DDU049G0106
- DDU709G0008
